Urea cycle in Mastacembelus armatus

Class: Nitrogen metabolism. Proteins placed by automatic annotation (unreviewed entries).

Sub-pathway: (N(omega)-L-arginino)succinate from L-aspartate and L-citrulline
Step 1 of 1: argininosuccinate synthase (EC 6.3.4.5). Genes: ENSMAMG00000013331.2 (A0A3Q3M3B5)
  L-citrulline + L-aspartate + ATP = 2-(N(omega)-L-arginino)succinate + AMP + diphosphate + H(+) [RHEA:10932]

Sub-pathway: L-ornithine and urea from L-arginine
Step 1 of 1: arginase (EC 3.5.3.1). Genes: ENSMAMG00000000166.2 (A0A3Q3KFP4), ENSMAMG00000010167.2 (A0A3Q3S0Q8)
  L-arginine + H2O = urea + L-ornithine [RHEA:20569]

Not placed at a step:
Other members. Genes: ENSMAMG00000015836.2 (A0A3Q3MSB8)
